Farnesoid X receptor pathway
Bos taurus pathway, WikiPathways WP2879
This pathway was inferred from Homo sapiens pathway WP2879.gpml (WP2879_r141698) with a 92.0% conversion rate.
Classified as: bile acid signaling pathway

The farnesoid X receptor (FXR, a.k.a. NR1H4) is a nuclear receptor that responds to levels of bile acids present in the body and regulates many processes related to bile acids synthesis and transport. 

Proteins on this pathway have targeted assays available via the CPTAC Assay Portal.

Steps of the pathway (the order is not curated; it follows the arrows of the diagram):
1. FXR ligand leads to NR1H4
2. NR1H4 leads to NR1H4:Ligand complex
3. NR1H4:Ligand complex leads to NR1H4:RXRA:Ligand complex (with RXRA [nucleus])
4. NR1H4:RXRA:Ligand complex leads to FXRE (NR1H4:RXRA:Ligand complex)
5. NR0B2 [nucleus] inhibits (CYP7A1, CYP8B1)

Also drawn, without a connecting line: CYP3A4 (CYP3A76) [nucleus]; FGF19 [nucleus]; SULT2A1 [nucleus]; UGT2B4 [nucleus]; IRS2 [nucleus]; FKBP5 [nucleus]; IP6K3 [nucleus]; PPARGC1A [nucleus]; ABCB4 [nucleus]; NR0B2 [nucleus]; ABCB11 [nucleus]; SLC27A5 [nucleus]; SLC10A1 [nucleus]; BAAT [nucleus]; SLCO2B1 [nucleus]

Gene products (18): NR1H4, RXRA, SULT2A1, SLC27A5, SLC10A1, CYP7A1, NR0B2, FGF19, IRS2, ABCB11, BAAT, CYP3A76, FKBP5, IP6K3, ABCB4, PPARGC1A, SLCO2B1, CYP8B1

Small molecules: FXR ligand (CHEBI:48705), Ligand (CHEBI:48705)

Diagram labels: TATA box; FXR target genes; Bile acid neosynthesis; Bile acid detoxification; Other; Bile acid & xenobiotics transport; Bile acid conjugation
Notes on components:
- NR1H4: nuclear receptor subfamily 1, group H, member 4
- RXRA: retinoid X receptor, alpha
- UGT2B4: UDP glucuronosyltransferase 2 family, polypeptide B4
- SULT2A1: sulfotransferase family, cytosolic, 2A, dehydroepiandrosterone (DHEA)-preferring, member 1
- SLC27A5: solute carrier family 27 (fatty acid transporter), member 5
- SLC10A1: solute carrier family 10 (sodium/bile acid cotransporter), member 1
- CYP7A1: cytochrome P450, family 7, subfamily A, polypeptide 1
- NR0B2: nuclear receptor subfamily 0, group B, member 2
- FGF19: fibroblast growth factor 19
- IRS2: insulin receptor substrate 2
- ABCB11: ATP-binding cassette, sub-family B (MDR/TAP), member 11
- BAAT: bile acid CoA:amino acid N-acyltransferase
- CYP3A4 (CYP3A76): cytochrome P450, family 3, subfamily A, polypeptide 4
- FKBP5: FK506 binding protein 5
- IP6K3: inositol hexakisphosphate kinase 3
- ABCB4: ATP-binding cassette, sub-family B (MDR/TAP), member 4
- PPARGC1A: peroxisome proliferator-activated receptor gamma, coactivator 1 alpha
- SLCO2B1: solute carrier organic anion transporter family, member 2B1
- CYP8B1: cytochrome P450, family 8, subfamily B, polypeptide 1
Literature for components:
- NR1H4: PMID 20399894
- CYP7A1: PMID 15581595
- NR0B2: PMID 15581595
- FGF19: PMID 15581595
- CYP3A4 (CYP3A76): PMID 15581595
- PPARGC1A: PMID 15581595
References:
- Krogsdam AM et al. (2002) Nuclear receptor corepressor-dependent repression of peroxisome-proliferator-activated receptor delta-mediated transactivation. Biochem J. PMID 11903058
- Köhle C et al. (2007) Coordinate regulation of Phase I and II xenobiotic metabolisms by the Ah receptor and Nrf2. Biochem Pharmacol. PMID 17266942
- Xu RX et al. (2004) A structural basis for constitutive activity in the human CAR/RXRalpha heterodimer. Mol Cell. PMID 15610735
- Jeon MS et al. (2000) The murine IL-2 promoter contains distal regulatory elements responsive to the Ah receptor, a member of the evolutionarily conserved bHLH-PAS transcription factor family. J Immunol. PMID 11120824
- Lindsey S et al. . PMID 21226706
- Drocourt L et al. (2002) Expression of CYP3A4, CYP2B6, and CYP2C9 is regulated by the vitamin D receptor pathway in primary human hepatocytes. J Biol Chem. PMID 11991950
- Handschin C et al. . PMID 15581595
- Maglich JM et al. (2003) Identification of a novel human constitutive androstane receptor (CAR) agonist and its use in the identification of CAR target genes. J Biol Chem. PMID 12611900
- Fijten RR et al. (2013) Pathways for ligand activated nuclear receptors to unravel the genomic responses induced by hepatotoxicants. Curr Drug Metab. PMID 24261707
- Wang JC et al. . PMID 15501915
- Marchand A et al. (2005) 2,3,7,8-Tetrachlorodibenzo-p-dioxin induces insulin-like growth factor binding protein-1 gene expression and counteracts the negative effect of insulin. Mol Pharmacol. PMID 15496506
- Gadaleta RM et al. (2010) Bile acids and their nuclear receptor FXR: Relevance for hepatobiliary and gastrointestinal disease. Biochim Biophys Acta. PMID 20399894
- Hashimoto K et al. . PMID 21908933
- Weiss C et al. (2008) TCDD deregulates contact inhibition in rat liver oval cells via Ah receptor, JunD and cyclin A. Oncogene. PMID 17952121
- Han S et al. (2009) Mechanism of vitamin D receptor inhibition of cholesterol 7alpha-hydroxylase gene transcription in human hepatocytes. Drug Metab Dispos. PMID 19106115
- Haarmann-Stemmann T et al. (2009) Growth factors, cytokines and their receptors as downstream targets of arylhydrocarbon receptor (AhR) signaling pathways. Biochem Pharmacol. PMID 18848820
- Mandard S et al. (2004) Peroxisome proliferator-activated receptor alpha target genes. Cell Mol Life Sci. PMID 14999402
- Cai Y et al. (2002) The role of hepatocyte RXR alpha in xenobiotic-sensing nuclear receptor-mediated pathways. Eur J Pharm Sci. PMID 11803135
- Le Vee M et al. (2010) Involvement of aryl hydrocarbon receptor in basal and 2,3,7,8-tetrachlorodibenzo-p-dioxin-induced expression of target genes in primary human hepatocytes. Toxicol In Vitro. PMID 20619336
- Tachibana K et al. . PMID 16197558
- Rodríguez-Sosa M et al. . PMID 16289099
- Smoak KA et al. (2004) Mechanisms of glucocorticoid receptor signaling during inflammation. Mech Ageing Dev. PMID 15541765
- Pascussi JM et al. (2003) The expression of CYP2B6, CYP2C9 and CYP3A4 genes: a tangle of networks of nuclear and steroid receptors. Biochim Biophys Acta. PMID 12573484
- Weiss C et al. (2005) TCDD induces c-jun expression via a novel Ah (dioxin) receptor-mediated p38-MAPK-dependent pathway. Oncogene. PMID 15897893
- Nilsson S et al. . PMID 21124311
- Handschin C et al. (2005) Regulatory network of lipid-sensing nuclear receptors: roles for CAR, PXR, LXR, and FXR. Arch Biochem Biophys. PMID 15581595
- Rowlands JC et al. (1997) Aryl hydrocarbon receptor-mediated signal transduction. Crit Rev Toxicol. PMID 9099515
- Gao H et al. (2008) Genome-wide identification of estrogen receptor alpha-binding sites in mouse liver. Mol Endocrinol. PMID 17901129
- Pavek P et al. (2008) Xenobiotic-induced transcriptional regulation of xenobiotic metabolizing enzymes of the cytochrome P450 superfamily in human extrahepatic tissues. Curr Drug Metab. PMID 18288955
- . PMID 12573484
- Timsit YE et al. (2007) CAR and PXR: the xenobiotic-sensing receptors. Steroids. PMID 17284330
- Mimura J et al. (2003) Functional role of AhR in the expression of toxic effects by TCDD. Biochim Biophys Acta. PMID 12573486
- Sugatani J et al. . PMID 11343253
- Hariparsad N et al. (2009) Identification of pregnane-X receptor target genes and coactivator and corepressor binding to promoter elements in human hepatocytes. Nucleic Acids Res. PMID 19129222
- . PMID 15340055
- Rochette-Egly C et al. (2009) Dynamic and combinatorial control of gene expression by nuclear retinoic acid receptors (RARs). Nucl Recept Signal. PMID 19471584
- Echchgadda I et al. (2007) The xenobiotic-sensing nuclear receptors pregnane X receptor, constitutive androstane receptor, and orphan nuclear receptor hepatocyte nuclear factor 4alpha in the regulation of human steroid-/bile acid-sulfotransferase. Mol Endocrinol. PMID 17595319
- Li AC et al. . PMID 15489539
- Maglich JM et al. (2004) The nuclear receptor CAR is a regulator of thyroid hormone metabolism during caloric restriction. J Biol Chem. PMID 15004031
- Hockley SL et al. (2007) AHR- and DNA-damage-mediated gene expression responses induced by benzo(a)pyrene in human cell lines. Chem Res Toxicol. PMID 17944540
- Willson TM et al. (2002) PXR, CAR and drug metabolism. Nat Rev Drug Discov. PMID 12120277
- Bock KW . PMID 21420387
- Vezina CM et al. (2004) Subchronic exposure to TCDD, PeCDF, PCB126, and PCB153: effect on hepatic gene expression. Environ Health Perspect. PMID 15598615